MapMan bin: Clade-specific metabolism > Rubiaceae > caffeine biosynthesis > theobromine synthase (CTS)
Species: Coffea canephora
Database: MapMan bin assignment (PLAZA 5.0)
Identifier: 30.2.1.2
Parent bin: Clade-specific metabolism > Rubiaceae > caffeine biosynthesis

Genes assigned to this bin (1):
- Cc00_g24720
